A KEGG organism pathway
Organism: Vibrio harveyi (Prokaryotes > Bacteria > other Gammaproteobacteria > Vibrio)
The steps and any description are KEGG's general ones. This genome's genes are matched to them by orthology.

[Reactions]
  UDP-N-acetyl-alpha-D-glucosamine => UDP-N-acetyl-3-(1-carboxyvinyl)-D-glucosamine. Phosphoenolpyruvate + UDP-N-acetyl-alpha-D-glucosamine <=> UDP-N-acetyl-3-(1-carboxyvinyl)-D-glucosamine + Orthophosphate (R00660, EC 2.5.1.7). Catalysed by UDP-N-acetylglucosamine 1-carboxyvinyltransferase: murA (AL538_07310).
  UDP-N-acetyl-3-(1-carboxyvinyl)-D-glucosamine => UDP-N-acetylmuramate. UDP-N-acetylmuramate + NAD+ <=> UDP-N-acetyl-3-(1-carboxyvinyl)-D-glucosamine + NADH + H+ (R03191, EC 1.3.1.98). Catalysed by UDP-N-acetylmuramate dehydrogenase: AL538_08725.
  UDP-N-acetylmuramate => UDP-N-acetylmuramoyl-L-alanine. ATP + UDP-N-acetylmuramate + L-Alanine <=> ADP + Orthophosphate + UDP-N-acetylmuramoyl-L-alanine (R03193, EC 6.3.2.8). Catalysed by UDP-N-acetylmuramate--alanine ligase: AL538_11645.
  UDP-N-acetylmuramoyl-L-alanine => UDP-N-acetylmuramoyl-L-alanyl-D-glutamate. ATP + UDP-N-acetylmuramoyl-L-alanine + D-Glutamate <=> ADP + Orthophosphate + UDP-N-acetylmuramoyl-L-alanyl-D-glutamate (R02783, EC 6.3.2.9). Catalysed by UDP-N-acetylmuramoylalanine--D-glutamate ligase: AL538_11630.
  UDP-N-acetylmuramoyl-L-alanyl-gamma-D-glutamyl-L-lysine + D-Alanyl-D-alanine => UDPMurNAc(oyl-L-Ala-D-gamma-Glu-L-Lys-D-Ala-D-Ala). ATP + UDP-N-acetylmuramoyl-L-alanyl-gamma-D-glutamyl-L-lysine + D-Alanyl-D-alanine <=> ADP + Orthophosphate + UDPMurNAc(oyl-L-Ala-D-gamma-Glu-L-Lys-D-Ala-D-Ala) (R04573, EC 6.3.2.10). Catalysed by UDP-N-acetylmuramoyl-tripeptide--D-alanyl-D-alanine ligase: murF (AL538_11620).
  UDPMurNAc(oyl-L-Ala-D-gamma-Glu-L-Lys-D-Ala-D-Ala) + di-trans,poly-cis-Undecaprenyl phosphate => MurAc(oyl-L-Ala-D-gamma-Glu-L-Lys-D-Ala-D-Ala)-diphospho-undecaprenol. UDPMurNAc(oyl-L-Ala-D-gamma-Glu-L-Lys-D-Ala-D-Ala) + di-trans,poly-cis-Undecaprenyl phosphate <=> UMP + MurAc(oyl-L-Ala-D-gamma-Glu-L-Lys-D-Ala-D-Ala)-diphospho-undecaprenol (R05629, EC 2.7.8.13). Catalysed by phospho-N-acetylmuramoyl-pentapeptide-transferase: AL538_11625.
  MurAc(oyl-L-Ala-D-gamma-Glu-L-Lys-D-Ala-D-Ala)-diphospho-undecaprenol => Undecaprenyl-diphospho-N-acetylmuramoyl-(N-acetylglucosamine)-L-alanyl-gamma-D-glutamyl-L-lysyl-D-alanyl-D-alanine. MurAc(oyl-L-Ala-D-gamma-Glu-L-Lys-D-Ala-D-Ala)-diphospho-undecaprenol + UDP-N-acetyl-alpha-D-glucosamine <=> Undecaprenyl-diphospho-N-acetylmuramoyl-(N-acetylglucosamine)-L-alanyl-gamma-D-glutamyl-L-lysyl-D-alanyl-D-alanine + UDP (R05662, EC 2.4.1.227). Catalysed by UDP-N-acetylglucosamine--N-acetylmuramyl-(pentapeptide) pyrophosphoryl-undecaprenol N-acetylglucosamine transferase: murG (AL538_11640).
  UDP-N-acetylmuramoyl-L-alanyl-D-glutamate => UDP-N-acetylmuramoyl-L-alanyl-gamma-D-glutamyl-meso-2,6-diaminopimelate. ATP + UDP-N-acetylmuramoyl-L-alanyl-D-glutamate + meso-2,6-Diaminoheptanedioate <=> ADP + Orthophosphate + UDP-N-acetylmuramoyl-L-alanyl-gamma-D-glutamyl-meso-2,6-diaminopimelate (R02788, EC 6.3.2.13). Catalysed by UDP-N-acetylmuramoyl-L-alanyl-D-glutamate--2,6-diaminopimelate ligase: AL538_11615.
  UDP-N-acetylmuramoyl-L-alanyl-gamma-D-glutamyl-meso-2,6-diaminopimelate + D-Alanyl-D-alanine => UDP-N-acetylmuramoyl-L-alanyl-D-glutamyl-6-carboxy-L-lysyl-D-alanyl-D-alanine. ATP + UDP-N-acetylmuramoyl-L-alanyl-gamma-D-glutamyl-meso-2,6-diaminopimelate + D-Alanyl-D-alanine <=> ADP + Orthophosphate + UDP-N-acetylmuramoyl-L-alanyl-D-glutamyl-6-carboxy-L-lysyl-D-alanyl-D-alanine (R04617, EC 6.3.2.10). Catalysed by UDP-N-acetylmuramoyl-tripeptide--D-alanyl-D-alanine ligase: murF.
  UDP-N-acetylmuramoyl-L-alanyl-D-glutamyl-6-carboxy-L-lysyl-D-alanyl-D-alanine + di-trans,poly-cis-Undecaprenyl phosphate => Undecaprenyl-diphospho-N-acetylmuramoyl-L-alanyl-D-glutamyl-meso-2,6-diaminopimeloyl-D-alanyl-D-alanine. UDP-N-acetylmuramoyl-L-alanyl-D-glutamyl-6-carboxy-L-lysyl-D-alanyl-D-alanine + di-trans,poly-cis-Undecaprenyl phosphate <=> UMP + Undecaprenyl-diphospho-N-acetylmuramoyl-L-alanyl-D-glutamyl-meso-2,6-diaminopimeloyl-D-alanyl-D-alanine (R05630, EC 2.7.8.13). Catalysed by phospho-N-acetylmuramoyl-pentapeptide-transferase: AL538_11625.
  Undecaprenyl-diphospho-N-acetylmuramoyl-L-alanyl-D-glutamyl-meso-2,6-diaminopimeloyl-D-alanyl-D-alanine => Undecaprenyl-diphospho-N-acetylmuramoyl-(N-acetylglucosamine)-L-alanyl-D-glutamyl-meso-2,6-diaminopimeloyl-D-alanyl-D-alanine. Undecaprenyl-diphospho-N-acetylmuramoyl-L-alanyl-D-glutamyl-meso-2,6-diaminopimeloyl-D-alanyl-D-alanine + UDP-N-acetyl-alpha-D-glucosamine <=> Undecaprenyl-diphospho-N-acetylmuramoyl-(N-acetylglucosamine)-L-alanyl-D-glutamyl-meso-2,6-diaminopimeloyl-D-alanyl-D-alanine + UDP (R05032, EC 2.4.1.227). Catalysed by UDP-N-acetylglucosamine--N-acetylmuramyl-(pentapeptide) pyrophosphoryl-undecaprenol N-acetylglucosamine transferase: murG.
  UDP-N-acetyl-3-(1-carboxyvinyl)-D-glucosamine => UDP-N-acetylmuramate. UDP-N-acetylmuramate + NADP+ <=> UDP-N-acetyl-3-(1-carboxyvinyl)-D-glucosamine + NADPH + H+ (R03192, EC 1.3.1.98). Catalysed by UDP-N-acetylmuramate dehydrogenase: AL538_08725.
  D-Alanine <=> D-Alanyl-D-alanine. ATP + 2 D-Alanine <=> ADP + Orthophosphate + D-Alanyl-D-alanine (R01150, EC 6.3.2.4). Catalysed by D-alanine-D-alanine ligase: AL538_24275.
  trans,trans-Farnesyl diphosphate => di-trans,poly-cis-Undecaprenyl diphosphate. trans,trans-Farnesyl diphosphate + 8 Isopentenyl diphosphate <=> di-trans,poly-cis-Undecaprenyl diphosphate + 8 Diphosphate (R06447, EC 2.5.1.31). Catalysed by undecaprenyl diphosphate synthase: AL538_05455.
  di-trans,poly-cis-Undecaprenyl diphosphate => di-trans,poly-cis-Undecaprenyl phosphate. di-trans,poly-cis-Undecaprenyl diphosphate + H2O <=> di-trans,poly-cis-Undecaprenyl phosphate + Orthophosphate (R05627, EC 3.6.1.27). Catalysed by undecaprenyl-diphosphatase: AL538_11415; undecaprenyl-diphosphatase: AL538_11250.

[Other genes on the map]
  AL538_18320: monofunctional biosynthetic peptidoglycan transglycosylase [K03814; EC 2.4.99.28]
  AL538_07790: penicillin-sensitive transpeptidase [K05366; EC 2.4.99.28, 3.4.16.4]
  AL538_04430: penicillin-binding protein [K05366; EC 2.4.99.28, 3.4.16.4]
  mrcB (AL538_06390): penicillin-binding protein 1B [K05365; EC 2.4.99.28, 3.4.16.4]
  mrdA (AL538_05900): penicillin-binding protein 2 [K05515; EC 3.4.16.4]
  mrdA (AL538_13070): penicillin-binding protein 2 [K05515; EC 3.4.16.4]
  AL538_11610: peptidoglycan glycosyltransferase FtsI [K03587; EC 3.4.16.4]
  AL538_27010: D-alanyl-D-alanine carboxypeptidase [K07258; EC 3.4.16.4]
  AL538_18135: D-alanyl-D-alanine carboxypeptidase [K07258; EC 3.4.16.4]
  AL538_13055: D-alanyl-D-alanine carboxypeptidase [K07258; EC 3.4.16.4]
  AL538_06240: serine-type D-Ala-D-Ala carboxypeptidase [K07259; EC 3.4.16.4, 3.4.21.-]

Name of this pathway: Peptidoglycan biosynthesis - Vibrio harveyi
KEGG pathway vhr00550
Class: Metabolism > Glycan biosynthesis and metabolism
